Riboflavin biosynthesis in Blautia wexlerae

Class: Cofactor biosynthesis. Proteins placed by automatic annotation (unreviewed entries).

Sub-pathway: 2-hydroxy-3-oxobutyl phosphate from D-ribulose 5-phosphate
Step 1 of 1: 3,4-dihydroxy-2-butanone-4-phosphate synthase (EC 4.1.99.12); GTP cyclohydrolase II (EC 3.5.4.25). Genes: ribBA (BWLFYP14_03012, A0A174A7A2)
  D-ribulose 5-phosphate = (2S)-2-hydroxy-3-oxobutyl phosphate + formate + H(+) [RHEA:18457]
  GTP + 4 H2O = 2,5-diamino-6-hydroxy-4-(5-phosphoribosylamino)-pyrimidine + formate + 2 phosphate + 3 H(+) [RHEA:23704]

Sub-pathway: 5-amino-6-(D-ribitylamino)uracil from GTP
Step 2 of 4: diaminohydroxyphosphoribosylaminopyrimidine deaminase (EC 3.5.4.26); 5-amino-6-(5-phosphoribosylamino)uracil reductase (EC 1.1.1.193). Genes: ribD (BWLFYP14_03014, A0A174A6V8)
  2,5-diamino-6-hydroxy-4-(5-phosphoribosylamino)-pyrimidine + H2O + H(+) = 5-amino-6-(5-phospho-D-ribosylamino)uracil + NH4(+) [RHEA:21868]
  5-amino-6-(5-phospho-D-ribitylamino)uracil + NADP(+) = 5-amino-6-(5-phospho-D-ribosylamino)uracil + NADPH + H(+) [RHEA:17845]

Sub-pathway: riboflavin from 2-hydroxy-3-oxobutyl phosphate and 5-amino-6-(D-ribitylamino)uracil
Step 1 of 2: 6,7-dimethyl-8-ribityllumazine synthase (EC 2.5.1.78). Genes: ribH (BWLFYP14_03011, A0A174A779)
  (2S)-2-hydroxy-3-oxobutyl phosphate + 5-amino-6-(D-ribitylamino)uracil = 6,7-dimethyl-8-(1-D-ribityl)lumazine + phosphate + 2 H2O + H(+) [RHEA:26152]
